One subsystem of KBase model GCF_000025325.1, a genome-scale metabolic model of Haloterrigena turkmenica DSM 5511: 8 reactions and 27 genes.
The model file names no subsystems; reactions are grouped by the subsystem or pathway that their identifiers have in BiGG, VMH, KEGG or MetaCyc, so a group may be only a fragment of its pathway.

1. ATP:D-tagatose-6-phosphate 1-phosphotransferase, EC 2.7.1.11, 2.7.1.144, 2.7.1.56
   ATP + D-Tagatose 6-phosphate <=> ADP + H+ + D-Tagatose 1,6-biphosphate  (cytosol)
   Genes: pfkB [HTUR_RS13625]

2. D-Galactonate hydro-lyase, EC 4.2.1.6
   D-Galactonate => H2O + 2-Dehydro-3-deoxy-D-galactonate  (cytosol)
   Genes: HTUR_RS13965

3. UDPglucose 4-epimerase, EC 5.1.3.2
   UDP-glucose <=> UDP-galactose  (cytosol)
   Genes: HTUR_RS20640 and HTUR_RS06050 and HTUR_RS02335 and HTUR_RS24375 and HTUR_RS10680 and HTUR_RS04140 and HTUR_RS21685 and HTUR_RS17345 and HTUR_RS11910 and HTUR_RS14215 and HTUR_RS24230 and HTUR_RS06080 and HTUR_RS16845 and HTUR_RS06065 and HTUR_RS14950 and HTUR_RS06075 and azf [HTUR_RS02145]

4. a-galactosidase (stachyose), EC 3.2.1.22
   H2O + Stachyose => Galactose + Melitose  (cytosol)
   Genes: HTUR_RS23220 and HTUR_RS19200 and HTUR_RS22555 and HTUR_RS21940

5. melibiose galactohydrolase, EC 3.2.1.22
   H2O + Melibiose <=> D-Glucose + Galactose  (cytosol)
   Genes: HTUR_RS23220 and HTUR_RS19200 and HTUR_RS22555 and HTUR_RS21940

6. Raffinose galactohydrolase, EC 3.2.1.22
   H2O + Melitose => Sucrose + Galactose  (cytosol)
   Genes: HTUR_RS22555 and HTUR_RS19200 and HTUR_RS23220 and HTUR_RS21940

7. Raffinose fructohydrolase, EC 3.2.1.26
   H2O + Melitose => D-Fructose + Melibiose  (cytosol)
   Genes: HTUR_RS20105 and HTUR_RS22590 and HTUR_RS20075 and HTUR_RS20055

8. rxn03838, EC 3.2.1.22
   H2O + Manninotriose => Galactose + Melibiose  (cytosol)
   Genes: HTUR_RS21940 and HTUR_RS19200 and HTUR_RS22555 and HTUR_RS23220

Subsystem: Galactose metabolism